Solute transport > channels > VIC superfamily > cation channel (DMI1)
Cardamine hirsuta, MapMan bin assignment (PLAZA 5.0)

Identifier: 24.3.2.5
Parent bin: Solute transport > channels > VIC superfamily

Genes assigned to this bin (4):
CARHR258750, CARHR179740, CARHR179760, CARHR210350
